Organism: Ramlibacter agri. Proteins placed by automatic annotation (unreviewed entries).

Sub-pathway: CMP-3-deoxy-D-manno-octulosonate from 3-deoxy-D-manno-octulosonate and CTP
Step 1 of 1: 3-deoxy-manno-octulosonate cytidylyltransferase (EC 2.7.7.38). Genes: kdsB (HHL11_18110, A0A848HDN4)
  3-deoxy-alpha-D-manno-oct-2-ulosonate + CTP = CMP-3-deoxy-beta-D-manno-octulosonate + diphosphate [RHEA:23448]

Pathway: CMP-3-deoxy-D-manno-octulosonate biosynthesis (nucleotide-sugar biosynthesis) in Ramlibacter agri.
